DNA damage response > nonhomologous end-joining (NHEJ) repair > LIG4-XRCC4 ligase complex
Oryza sativa ssp. japonica, MapMan bin assignment (PLAZA 5.0)

Identifier: 14.4.3
Parent bin: DNA damage response > nonhomologous end-joining (NHEJ) repair
Child terms with annotated genes: DNA damage response > nonhomologous end-joining (NHEJ) repair > LIG4-XRCC4 ligase complex > component XRCC4 (1)

DNA damage response > nonhomologous end-joining (NHEJ) repair > LIG4-XRCC4 ligase complex > component XRCC4 (1):
- LOC4334058 (DNA repair protein XRCC4)
